Pathway: Glutathione metabolism - Halogeometricum borinquense
KEGG pathway hbo00480
Organism: Halogeometricum borinquense (Prokaryotes > Archaea > Methanobacteriota > Halogeometricum)
The steps and any description are KEGG's general ones. This genome's genes are matched to them by orthology.
Class: Metabolism > Metabolism of other amino acids

Reactions
- L-Glutamate => gamma-L-Glutamyl-L-cysteine. ATP + L-Glutamate + L-Cysteine <=> ADP + Orthophosphate + gamma-L-Glutamyl-L-cysteine (R00894, EC 6.3.2.2). Catalysed by glutamate---cysteine ligase / carboxylate-amine ligase: Hbor_15450.
- Glutathione => Cys-Gly + L-Glutamate. Glutathione + H2O <=> Cys-Gly + L-Glutamate (R00494, EC 3.4.19.13). Catalysed by gamma-glutamyltranspeptidase / glutathione hydrolase: Hbor_05840.
- Glutathione + L-Amino acid => (5-L-Glutamyl)-L-amino acid + Cys-Gly. Glutathione + L-Amino acid <=> Cys-Gly + (5-L-Glutamyl)-L-amino acid (R01262, EC 2.3.2.2). Catalysed by gamma-glutamyltranspeptidase / glutathione hydrolase: Hbor_05840.
- R-S-Glutathione => R-S-Cysteinylglycine + L-Glutamate. R-S-Glutathione + H2O <=> R-S-Cysteinylglycine + L-Glutamate (R03916, EC 2.3.2.2). Catalysed by gamma-glutamyltranspeptidase / glutathione hydrolase: Hbor_05840.
- NADP+ => NADPH. Isocitrate + NADP+ <=> 2-Oxoglutarate + CO2 + NADPH + H+ (R00267, EC 1.1.1.42). Catalysed by isocitrate dehydrogenase: Hbor_09930.
- NADP+ => NADPH. 6-Phospho-D-gluconate + NADP+ <=> D-Ribulose 5-phosphate + CO2 + NADPH + H+ (R01528, EC 1.1.1.44). Catalysed by 6-phosphogluconate dehydrogenase: Hbor_03760.
- Bis-gamma-glutamylcystine => gamma-L-Glutamyl-L-cysteine. 2 gamma-L-Glutamyl-L-cysteine + NADP+ <=> Bis-gamma-glutamylcystine + NADPH + H+ (R02742, EC 1.8.1.13). Catalysed by bis-gamma-glutamylcystine reductase: Hbor_26630.
